# Protein biosynthesis > translation initiation > mRNA loading > mRNA poly-A-tail binding factor (PABP)

Organism: Zea mays
Source: MapMan bin assignment (MapMan store resource 537)

Genes assigned to this bin (6):
- LOC103641822 (polyadenylate-binding protein 2)
- LOC100383542 (uncharacterized LOC100383542)
- LOC100381531 (Polyadenylate-binding protein 2)
- LOC100285420 (uncharacterized LOC100285420)
- LOC103639307 (polyadenylate-binding protein 7)
- LOC100502035 (uncharacterized LOC100502035)

Identifier: 17.3.2.5
Parent bin: Protein biosynthesis > translation initiation > mRNA loading
